Organism: Lachnoanaerobaculum saburreum F0468. Proteins placed by automatic annotation (unreviewed entries).

Sub-pathway: malonyl-CoA from acetyl-CoA
Step 1 of 1: biotin carboxylase (EC 6.3.4.14). Genes: accC (HMPREF9970_2001, I0R4Y0)
  N(6)-biotinyl-L-lysyl-[protein] + hydrogencarbonate + ATP = N(6)-carboxybiotinyl-L-lysyl-[protein] + ADP + phosphate + H(+) [RHEA:13501]
Step 1 of 1: acetyl-CoA carboxytransferase (EC 2.1.3.15). Genes: accD (HMPREF9970_2002, I0R4S7)
  N(6)-carboxybiotinyl-L-lysyl-[protein] + acetyl-CoA = N(6)-biotinyl-L-lysyl-[protein] + malonyl-CoA [RHEA:54728]

Pathway: malonyl-CoA biosynthesis (lipid metabolism) in Lachnoanaerobaculum saburreum F0468.
